Guanine degradation in Companilactobacillus pabuli

Class: Purine metabolism. Proteins placed by automatic annotation (unreviewed entries).

Sub-pathway: xanthine from guanine
Step 1 of 1: guanine deaminase (EC 3.5.4.3). Genes: guaD (G6534_04295, A0A7L7L161)
  guanine + H2O + H(+) = xanthine + NH4(+) [RHEA:14665]
